A KEGG organism pathway
Organism: Marinobacter alkaliphilus (Prokaryotes > Bacteria > other Gammaproteobacteria > Marinobacter)
Derived from the reference map by orthology, which does not show that the pathway is active here.

Reaction sequence 1
1) UDP => dUDP. dUDP + Thioredoxin disulfide + H2O <=> Thioredoxin + UDP (R02018, EC 1.17.4.1). Catalysed by ribonucleoside-diphosphate reductase alpha chain: PBN92_11200, PBN92_19580; ribonucleoside-diphosphate reductase beta chain: PBN92_19575.
2) dUDP <=> dUTP. ATP + dUDP <=> ADP + dUTP (R02331, EC 2.7.4.6). Catalysed by nucleoside-diphosphate kinase: ndk (PBN92_11000).
3) dUTP => dUMP. dUTP + H2O <=> dUMP + Diphosphate (R02100, EC 3.6.1.23). Catalysed by dUTP diphosphatase: dut (PBN92_18035).
4) dUMP => dTMP. dUMP + 5,10-Methylenetetrahydrofolate <=> Dihydrofolate + dTMP (R02101, EC 2.1.1.45). Catalysed by thymidylate synthase: PBN92_04225.
5) dTMP => dTDP. ATP + dTMP <=> ADP + dTDP (R02094, EC 2.7.4.9). Catalysed by dTMP kinase: tmk (PBN92_08070).
6) dTDP <=> dTTP. ATP + dTDP <=> ADP + dTTP (R02093, EC 2.7.4.6). Catalysed by nucleoside-diphosphate kinase: ndk.

Reaction sequence 2
1) UMP <=> UDP. ATP + UMP <=> ADP + UDP (R00158, EC 2.7.4.22). Catalysed by uridylate kinase: pyrH (PBN92_12720).
2) UDP <=> UTP. ATP + UDP <=> ADP + UTP (R00156, EC 2.7.4.6). Catalysed by nucleoside-diphosphate kinase: ndk.
3) UTP => CTP. ATP + UTP + Ammonia <=> ADP + Orthophosphate + CTP (R00571, EC 6.3.4.2). Catalysed by CTP synthase: PBN92_12040. Alternatively: ATP + UTP + L-Glutamine + H2O <=> ADP + Orthophosphate + CTP + L-Glutamate (R00573, EC 6.3.4.2). Catalysed by CTP synthase: PBN92_12040.
4) CTP <=> CDP. ATP + CDP <=> ADP + CTP (R00570, EC 2.7.4.6). Catalysed by nucleoside-diphosphate kinase: ndk.

Reaction sequence 3
1) ADP => dADP. dADP + Thioredoxin disulfide + H2O <=> Thioredoxin + ADP (R02017, EC 1.17.4.1). Catalysed by ribonucleoside-diphosphate reductase alpha chain: PBN92_11200, PBN92_19580; ribonucleoside-diphosphate reductase beta chain: PBN92_19575.
2) dADP => dATP. ATP + dADP <=> ADP + dATP (R01137, EC 2.7.4.6). Catalysed by nucleoside-diphosphate kinase: ndk.
3) New starting compound: GDP => dGDP. dGDP + Thioredoxin disulfide + H2O <=> GDP + Thioredoxin (R02019, EC 1.17.4.1). Catalysed by ribonucleoside-diphosphate reductase alpha chain: PBN92_11200, PBN92_19580; ribonucleoside-diphosphate reductase beta chain: PBN92_19575.
4) dGDP => dGTP. ATP + dGDP <=> ADP + dGTP (R01857, EC 2.7.4.6). Catalysed by nucleoside-diphosphate kinase: ndk.
5) New starting compound: CDP => dCDP. dCDP + Thioredoxin disulfide + H2O <=> Thioredoxin + CDP (R02024, EC 1.17.4.1). Catalysed by ribonucleoside-diphosphate reductase alpha chain: PBN92_11200, PBN92_19580; ribonucleoside-diphosphate reductase beta chain: PBN92_19575.
6) dCDP <=> dCTP. ATP + dCDP <=> ADP + dCTP (R02326, EC 2.7.4.6). Catalysed by nucleoside-diphosphate kinase: ndk.
7) New starting compound: UDP => dUDP. Reaction R02018 (PBN92_11200, PBN92_19580, PBN92_19575), as in step 1 of reaction sequence 1.
8) dUDP <=> dUTP. Reaction R02331 (ndk), as in step 2 of reaction sequence 1.

Reaction sequence 4
1) L-Glutamine => Carbamoyl phosphate. 2 ATP + L-Glutamine + HCO3- + H2O <=> 2 ADP + Orthophosphate + L-Glutamate + Carbamoyl phosphate (R00575, EC 6.3.5.5). Catalysed by carbamoyl-phosphate synthase large subunit: carB (PBN92_16840); carbamoyl-phosphate synthase small subunit: carA (PBN92_16845).
2) Carbamoyl phosphate => N-Carbamoyl-L-aspartate. Carbamoyl phosphate + L-Aspartate <=> Orthophosphate + N-Carbamoyl-L-aspartate (R01397, EC 2.1.3.2). Catalysed by aspartate carbamoyltransferase catalytic subunit: PBN92_19010.
3) N-Carbamoyl-L-aspartate <=> (S)-Dihydroorotate. (S)-Dihydroorotate + H2O <=> N-Carbamoyl-L-aspartate (R01993, EC 3.5.2.3). Catalysed by dihydroorotase: pyrC (PBN92_12330), PBN92_14650, PBN92_19005.
4) (S)-Dihydroorotate <=> Orotate. (S)-Dihydroorotate + Fumarate <=> Orotate + Succinate (R01867, EC 1.3.98.1). Catalysed by dihydroorotate dehydrogenase (fumarate): PBN92_18370. Alternatively: (S)-Dihydroorotate + Quinone <=> Orotate + Hydroquinone (R01868, EC 1.3.5.2). Catalysed by dihydroorotate dehydrogenase: PBN92_11440.
5) Orotate + 5-Phospho-alpha-D-ribose 1-diphosphate <=> Orotidine 5'-phosphate. Orotidine 5'-phosphate + Diphosphate <=> Orotate + 5-Phospho-alpha-D-ribose 1-diphosphate (R01870, EC 2.4.2.10). Catalysed by orotate phosphoribosyltransferase: pyrE (PBN92_02640).
6) Orotidine 5'-phosphate => UMP. Orotidine 5'-phosphate <=> UMP + CO2 (R00965, EC 4.1.1.23). Catalysed by orotidine-5'-phosphate decarboxylase: pyrF (PBN92_11475).

Further reactions
Uracil => UMP. UMP + Diphosphate <=> Uracil + 5-Phospho-alpha-D-ribose 1-diphosphate (R00966, EC 2.4.2.9). Catalysed by uracil phosphoribosyltransferase: upp (PBN92_07465); pyrimidine operon attenuation protein / uracil phosphoribosyltransferase: pyrR (PBN92_19015).
UMP => Uridine. UMP + H2O <=> Uridine + Orthophosphate (R00963, EC 3.1.3.5). Catalysed by 5'/3'-nucleotidase: surE (PBN92_12005); 5'-nucleotidase / UDP-sugar diphosphatase: nadN (PBN92_01470).
UMP => Uracil. UMP + H2O <=> Uracil + D-Ribose 5-phosphate (R12955, EC 3.2.2.10). Catalysed by pyrimidine/purine-5'-nucleotide nucleosidase: ppnN (PBN92_18475).
Uridine <=> Uracil. Uridine + Orthophosphate <=> Uracil + alpha-D-Ribose 1-phosphate (R01876, EC 2.4.2.2). Catalysed by purine/pyrimidine-nucleoside phosphorylase: PBN92_13380.
dUMP => dUDP. ATP + dUMP <=> ADP + dUDP (R02098, EC 2.7.4.9). Catalysed by dTMP kinase: tmk.
dUMP => Deoxyuridine. dUMP + H2O <=> Deoxyuridine + Orthophosphate (R02102, EC 3.1.3.5, 3.1.3.89). Catalysed by 5'/3'-nucleotidase: surE; 5'-deoxynucleotidase: yfbR (PBN92_00740); 5'-nucleotidase / UDP-sugar diphosphatase: nadN.
dTMP => Thymidine. dTMP + H2O <=> Thymidine + Orthophosphate (R01569, EC 3.1.3.5, 3.1.3.89). Catalysed by 5'/3'-nucleotidase: surE; 5'-deoxynucleotidase: yfbR; 5'-nucleotidase / UDP-sugar diphosphatase: nadN.
dTMP => Thymine. dTMP + H2O <=> Thymine + 2-Deoxy-D-ribose 1-phosphate (R12956, EC 3.2.2.10). Catalysed by pyrimidine/purine-5'-nucleotide nucleosidase: ppnN.
Thymidine <=> Thymine + 2-Deoxy-D-ribose 1-phosphate. Thymidine + Orthophosphate <=> Thymine + 2-Deoxy-D-ribose 1-phosphate (R01570, EC 2.4.2.2). Catalysed by purine/pyrimidine-nucleoside phosphorylase: PBN92_13380.
dTTP => dTMP. dTTP + H2O <=> dTMP + Diphosphate (R11323, EC 3.6.1.9, 3.6.1.-). Catalysed by nucleoside triphosphate diphosphatase: mazG (PBN92_04975); nucleoside triphosphate pyrophosphatase: PBN92_13635.
UTP => UMP. UTP + H2O <=> UMP + Diphosphate (R00662, EC 3.6.1.9, 3.6.1.-). Catalysed by nucleoside triphosphate diphosphatase: mazG; nucleoside triphosphate pyrophosphatase: PBN92_13635.
CTP => CMP. CTP + H2O <=> CMP + Diphosphate (R00515, EC 3.6.1.9, 3.6.1.-). Catalysed by nucleoside triphosphate diphosphatase: mazG; nucleoside triphosphate pyrophosphatase: PBN92_13635.
CMP => Cytosine. CMP + H2O <=> Cytosine + D-Ribose 5-phosphate (R00510, EC 3.2.2.10). Catalysed by pyrimidine/purine-5'-nucleotide nucleosidase: ppnN.
Cytosine => Uracil. Cytosine + H2O <=> Uracil + Ammonia (R00974, EC 3.5.4.1). Catalysed by cytosine/creatinine deaminase: codA (PBN92_14585).
Cytosine <=> Cytidine. Cytidine + Orthophosphate <=> Cytosine + alpha-D-Ribose 1-phosphate (R02296, EC 2.4.2.2). Catalysed by purine/pyrimidine-nucleoside phosphorylase: PBN92_13380.
CMP => Cytidine. CMP + H2O <=> Cytidine + Orthophosphate (R00511, EC 3.1.3.5). Catalysed by 5'/3'-nucleotidase: surE; 5'-nucleotidase / UDP-sugar diphosphatase: nadN.
CMP <=> CDP. ATP + CMP <=> ADP + CDP (R00512, EC 2.7.4.25). Catalysed by CMP/dCMP kinase: cmk (PBN92_11500).
dCMP => Deoxycytidine. dCMP + H2O <=> Deoxycytidine + Orthophosphate (R01664, EC 3.1.3.5, 3.1.3.89). Catalysed by 5'/3'-nucleotidase: surE; 5'-deoxynucleotidase: yfbR; 5'-nucleotidase / UDP-sugar diphosphatase: nadN.
dCMP <=> dCDP. ATP + dCMP <=> ADP + dCDP (R01665, EC 2.7.4.25). Catalysed by CMP/dCMP kinase: cmk.
2'-Deoxy-5-hydroxymethylcytidine-5'-diphosphate => 2'-Deoxy-5-hydroxymethylcytidine-5'-triphosphate. 2'-Deoxy-5-hydroxymethylcytidine-5'-diphosphate + ATP <=> 2'-Deoxy-5-hydroxymethylcytidine-5'-triphosphate + ADP (R00139, EC 2.7.4.6). Catalysed by nucleoside-diphosphate kinase: ndk.
dCTP => dUTP. dCTP + H2O <=> dUTP + Ammonia (R02325, EC 3.5.4.13). Catalysed by dCTP deaminase: dcd (PBN92_11930).
CTP => 3',5'-Cyclic CMP. CTP <=> 3',5'-Cyclic CMP + Diphosphate (R00574, EC 4.6.1.6). Catalysed by cytidylate cyclase: PBN92_11215.
5-Methylcytosine => Thymine. 5-Methylcytosine + H2O <=> Thymine + Ammonia (R01411, EC 3.5.4.1). Catalysed by cytosine/creatinine deaminase: codA.
3'-UMP => Uridine. 3'-UMP + H2O <=> Uridine + Orthophosphate (R01877, EC 3.1.3.6). Catalysed by 5'/3'-nucleotidase: surE.
3'-CMP => Cytidine. 3'-CMP + H2O <=> Cytidine + Orthophosphate (R02370, EC 3.1.3.6). Catalysed by 5'/3'-nucleotidase: surE.

Name of this pathway: Pyrimidine metabolism - Marinobacter alkaliphilus
KEGG pathway mall00240
Class: Metabolism > Nucleotide metabolism

Modules complete in this genome
Pyrimidine ribonucleotide biosynthesis, UMP => UDP/UTP,CDP/CTP (M00052)
Deoxyribonucleotide biosynthesis, ADP/GDP/CDP/UDP => dATP/dGTP/dCTP/dUTP (M00053)
Pyrimidine deoxyribonucleotide biosynthesis, UDP => dTTP (M00938)
